beta4GalNAcTA
Organism: Drosophila melanogaster
Protein name: Beta1,4-N-acetylgalactosaminyltransferase A

Ligands in cell-cell communication lists:
- BthD (Selenoprotein BthD): listed by FlyPhoneDB2; other; low rank; prediction
- CG11170: listed by FlyPhoneDB2; other; low rank; prediction
- Ilp7 (Insulin-like peptide 7): listed by FlyPhoneDB2; other; low rank; prediction
- Sgs4 (Salivary glue protein Sgs-4): listed by FlyPhoneDB2; other; low rank; prediction